DTTP biosynthesis in Legionella quinlivanii

Class: Pyrimidine metabolism. Proteins placed by automatic annotation (unreviewed entries).

Member: thymidylate synthase (EC 2.1.1.45). Genes: thyA (Lqui_0752, A0A0W0Y5K1)
  dUMP + (6R)-5,10-methylene-5,6,7,8-tetrahydrofolate = 7,8-dihydrofolate + dTMP [RHEA:12104]
